Galactose metabolism in Methylobacterium nonmethylotrophicum

Class: Carbohydrate metabolism. Proteins placed by automatic annotation (unreviewed entries).

Member: UDP-glucose 4-epimerase (EC 5.1.3.2). Genes: galE (EU555_15280, A0A4Z0NQT2)
  UDP-alpha-D-glucose = UDP-alpha-D-galactose [RHEA:22168]
